D-Amino acid metabolism - Chimaeribacter arupi
KEGG pathway caru00470
Organism: Chimaeribacter arupi (Prokaryotes > Bacteria > Enterobacteria > Chimaeribacter)
Genes are placed on KEGG's reference pathway by orthology. The organism may not use every step.
Class: Metabolism > Metabolism of other amino acids

[Reactions]
- L-Arginine <=> D-Arginine (R00567, EC 5.1.1.10). Catalysed by amino-acid racemase: P0E69_05610.
- L-Alanine <=> D-Alanine (R00401, EC 5.1.1.1). Catalysed by alanine racemase: dadX (P0E69_09840), alr (P0E69_18200).
- D-Alanine => D-Alanyl-D-alanine. ATP + 2 D-Alanine <=> ADP + Orthophosphate + D-Alanyl-D-alanine (R01150, EC 6.3.2.4). Catalysed by D-alanine-D-alanine ligase: ddlA (P0E69_13810), P0E69_16615.
- L-Glutamine <=> D-Glutamine (R00579, EC 5.1.1.10). Catalysed by amino-acid racemase: P0E69_05610.
- D-Glutamine => D-Glutamate. D-Glutamine + H2O <=> D-Glutamate + Ammonia (R01579, EC 3.5.1.2). Catalysed by glutaminase: glsB (P0E69_03605).
- D-Glutamate => UDP-N-acetylmuramoyl-L-alanyl-D-glutamate. ATP + UDP-N-acetylmuramoyl-L-alanine + D-Glutamate <=> ADP + Orthophosphate + UDP-N-acetylmuramoyl-L-alanyl-D-glutamate (R02783, EC 6.3.2.9). Catalysed by UDP-N-acetylmuramoylalanine--D-glutamate ligase: murD (P0E69_16635).
- N-Acetyl-D-glutamate <=> N-Acetyl-L-glutamate (R13097, EC 5.1.1.25). Catalysed by L-Ala-D/L-Glu epimerase / N-acetyl-D-glutamate racemase: ycjG (P0E69_09980).
- L-Glutamate <=> D-Glutamate (R00260, EC 5.1.1.3). Catalysed by glutamate racemase: murI (P0E69_19215).
- L-Serine <=> D-Serine (R00589, EC 5.1.1.10). Catalysed by amino-acid racemase: P0E69_05610.
- L-Ornithine <=> D-Ornithine (R00672, EC 5.1.1.10). Catalysed by amino-acid racemase: P0E69_05610.
- D-Phenylalanine => Phenylpyruvate. D-Phenylalanine + H2O + Quinone <=> Phenylpyruvate + Ammonia + Hydroquinone (R01374, EC 1.4.5.1). Catalysed by D-amino-acid dehydrogenase: P0E69_09835.
- L-Cysteine <=> D-Cysteine (R00903, EC 5.1.1.10). Catalysed by amino-acid racemase: P0E69_05610.
- D-Cysteine => Pyruvate. D-Cysteine + H2O <=> Hydrogen sulfide + Ammonia + Pyruvate (R01874, EC 4.4.1.15). Catalysed by D-cysteine desulfhydrase: P0E69_08315.
- LL-2,6-Diaminoheptanedioate <=> meso-2,6-Diaminoheptanedioate (R02735, EC 5.1.1.7). Catalysed by diaminopimelate epimerase: dapF (P0E69_18945).
- meso-2,6-Diaminoheptanedioate => L-Lysine. meso-2,6-Diaminoheptanedioate <=> L-Lysine + CO2 (R00451, EC 4.1.1.20). Catalysed by diaminopimelate decarboxylase: lysA (P0E69_04000).
- L-Lysine <=> D-Lysine (R00460, EC 5.1.1.10). Catalysed by amino-acid racemase: P0E69_05610.
